MapMan bin: Protein biosynthesis > organelle machinery > mitochondrial ribosome biogenesis > small ribosomal subunit proteome > component bS16m
Species: Marchantia polymorpha
Database: MapMan bin assignment (MapMan store resource 538)
Identifier: 17.6.1.3.15
Parent bin: Protein biosynthesis > organelle machinery > mitochondrial ribosome biogenesis > small ribosomal subunit proteome

Genes assigned to this bin (2):
- mapoly0087s0037
- mapoly0011s0195
